One subsystem of EMBL GEMs Kitasatospora setae KM 6054, a genome-scale metabolic model of Kitasatospora setae KM 6054: 14 reactions and 13 genes.
The model file names no subsystems; reactions are grouped by the subsystem or pathway that their identifiers have in BiGG, VMH, KEGG or MetaCyc, so a group may be only a fragment of its pathway.

reaction | equation | compartment | EC | gene rule | PMID
Glycolaldehyde dehydrogenase | Glycolaldehyde + H2O + NAD+ -> Glycolate + 2 H+ + NADH | cytosol | 1.2.1.21 | WP_014135181.1 or WP_014136133.1 or WP_014136460.1 | -
2-amino-4-hydroxy-6-hydroxymethyldihydropteridine diphosphokinase | ATP + 2 Amino 4 hydroxy 6 hydroxymethyl 7 8 dihydropteridine -> AMP + H+ + 2 Amino 4 hydroxy 6 hydroxymethyl 7 8 dihydropteridine diphosphate | cytosol | - | WP_014137472.1 | -
Dihydropteroate synthase | 4-Aminobenzoate + 2 Amino 4 hydroxy 6 hydroxymethyl 7 8 dihydropteridine diphosphate -> Dihydropteroate + Diphosphate | cytosol | 2.5.1.15 | WP_014137472.1 or WP_051055904.1 or WP_051055937.1 | -
Aminomethyltransferase | 5-Formyltetrahydrofolate + H+ -> H2O + 5,10-Methenyltetrahydrofolate | cytosol | 2.1.2.10 | WP_014137663.1 | -
Methenyltetrahydrofolate cyclohydrolase | H2O + 5,10-Methenyltetrahydrofolate <-> 10-Formyltetrahydrofolate + H+ | cytosol | 3.5.4.9 | WP_014136180.1 or WP_014140265.1 | -
Formyltetrahydrofolate deformylase | 10-Formyltetrahydrofolate + H2O -> Formate + H+ + 5,6,7,8-Tetrahydrofolate | cytosol | 3.5.1.10 | WP_014137568.1 | -
Glycine Cleavage System | Glycine + NAD+ + 5,6,7,8-Tetrahydrofolate -> CO2 + 5,10-Methylenetetrahydrofolate + NADH + Ammonium | cytosol | 2.1.2.10 | WP_014138165.1 | -
Methylenetetrahydrofolate dehydrogenase (NADP) | 5,10-Methylenetetrahydrofolate + NADP+ <-> 5,10-Methenyltetrahydrofolate + NADPH | cytosol | 1.5.1.5 | WP_014136180.1 or WP_014140265.1 | -
Tetrahydrofolate aminomethyltransferase | H2O + 5,10-Methenyltetrahydrofolate -> 5-Formyltetrahydrofolate + H+ | cytosol | 2.1.2.10 | WP_014133563.1 | -
5 formethyltetrahydrofolate cyclo ligase | 5-Formyltetrahydrofolate + ATP -> ADP + 5,10-Methenyltetrahydrofolate + Phosphate | cytosol | 6.3.3.2 | WP_014137663.1 | -
Methylenetetrahydrofolate dehydrogenase  NAD | 5,10-Methylenetetrahydrofolate + NAD+ -> 5,10-Methenyltetrahydrofolate + NADH | cytosol | 1.5.1.15 | WP_014136180.1 | -
5,10-methylenetetrahydrofolate reductase (NADH) | 2 H+ + 5,10-Methylenetetrahydrofolate + NADH -> 5-Methyltetrahydrofolate + NAD+ | cytosol | 1.5.1.20 | WP_014135283.1 | -
5,10-methylenetetrahydrofolate reductase (NADH) | H+ + 5,10-Methylenetetrahydrofolate + NADH -> 5-Methyltetrahydrofolate + NAD+ | cytosol | 1.5.1.20 | WP_014135283.1 | -
5 10 methylenetetrahydrofolatereductase  NADPH | 2 H+ + 5,10-Methylenetetrahydrofolate + NADPH -> 5-Methyltetrahydrofolate + NADP+ | cytosol | 1.5.1.20 | WP_014135283.1 | -

Genes: WP_014137472.1, WP_051055904.1, WP_051055937.1, WP_014137663.1, WP_014137568.1, WP_014135181.1, WP_014136133.1, WP_014136460.1, WP_014138165.1, WP_014136180.1, WP_014140265.1, WP_014135283.1, WP_014133563.1

Subsystem: Folate Metabolism